Organism: Mus musculus
Source: Rat Genome Database disease ontology annotations
Evidence codes: ISO sequence orthology

Genes annotated directly (1):
- Smad9 (SMAD family member 9): ISO from OMIM; ISO from ClinVar PMID:16199547

Disease: primary pulmonary hypertension 2
Identifier: DOID:9003493
Synonyms: PPH2; Primary Pulmonary Hypertension, 2; SMAD9-RELATED CONDITION
Parent terms: is a primary pulmonary hypertension
